Organism: Manihot esculenta
Source: MapMan bin assignment (MapMan store resource 540)

Genes assigned to this bin (2):
- LOC110614616 (uncharacterized LOC110614616)
- LOC110615711 (uncharacterized LOC110615711)

MapMan bin: Cellular respiration > oxidative phosphorylation > NADH dehydrogenase complex > non-core modules > component NDUFC1/KFYI
Identifier: 2.4.1.4.6
Parent bin: Cellular respiration > oxidative phosphorylation > NADH dehydrogenase complex > non-core modules
